E2F mediated regulation of DNA replication

Organism: Mus musculus
Source: Reactome R-MMU-113510

Inferred computationally, by protein orthology, from the curated human pathway; names of forms and residue numbers follow that pathway's proteins.

References, PMID: 12726857, 12473340, 12393009

Parent pathway: G1/S Transition
Contains the pathways:
- Inhibition of replication initiation of damaged DNA by RB1/E2F1

Participating genes (sub-pathways included) (10): Pola1, Pola2, Ppp2ca, Ppp2cb, Ppp2r1a, Ppp2r1b, Ppp2r3d, Prim1, Prim2, Rb1